A KEGG organism pathway
Organism: Mirounga angustirostris (Northern elephant seal) (Eukaryotes > Animals > Mammals > Carnivora)
The steps and any description are KEGG's general ones. This genome's genes are matched to them by orthology.
Only part of this genome's gene assignments is listed here.

## Interactions and regulation (reference wiring, genes placed by orthology)
  Key: -> activation, -| inhibition, => induced expression, =| repressed expression, --- binding, -+- dissociation, ..> indirect effect, -/- lost interaction, ... state change.
  ATP is linked to RHOA (relation type not given)
  RHOA -> CFL1/CFL2 (indirect effect)
  Potassium cation is linked to the complex of NLRP3 + 123842731 [PYCARD] (relation type not given)
  the complex of NLRP3 + 123842731 [PYCARD] -> IL1B
  3',5'-Cyclic AMP is linked to MAPK13 group (MAPK13, MAPK14, MAPK11, MAPK12) and MAPK3/MAPK1 (relation type not given)
  MAPK13 group -> FOS/JUN (phosphorylation)
  MAPK3/MAPK1 -> FOS/JUN (phosphorylation)
  SERPING1 -| the complex of C1R + C1S + C1QA/C1QB
  the complex of C1R + C1S + C1QA/C1QB -> the complex of 123837584 [C4] + C2
  the complex of 123837584 [C4] + C2 -> C3; C5 (indirect effect)
  C4BPA -| 123837584 [C4]
  IRF8 => IL12A/IL12B
  MYD88 -> the complex of IRAK1 + IRAK4
  the complex of IRAK1 + IRAK4 -> TRAF6
  TRAF6 -> MAPK13 group; MAPK8/MAPK10/MAPK9 (phosphorylation, indirect effect)
  TRAF6 -> NFKB1/RELA (indirect effect)
  MAPK8/MAPK10/MAPK9 -> FOS/JUN (phosphorylation)
  TICAM1 -> IRF3 (indirect effect)
  GNAI2/GNAI1/GNAI3 -> MAPK13 group; MAPK8/MAPK10/MAPK9; MAPK3/MAPK1 (phosphorylation, indirect effect)
  NOD1 -> IL1B (indirect effect)
  IL1B -> NOS2 (indirect effect)

## Genes
  C1R (123841795): complement component 1, r subcomponent [K01330; EC 3.4.21.41]
  C1S (123844003): complement component 1, s subcomponent [K01331; EC 3.4.21.42]
  C2 (123837580): complement component 2 [K01332; EC 3.4.21.43]
  123837233: calmodulin-like [K02183]
  123839133: calmodulin-A-like [K02183]
  CALM2 (123851339): calmodulin-2 isoform X2 [K02183]
  123854100: calmodulin-1-like [K02183]
  CALML6 (123860466): calmodulin-like protein 6 [K02183]
  CALM1 (123861860): calmodulin-1 [K02183]
  CASP3 (123847841): caspase 3 [K02187; EC 3.4.22.56]
  NFKB1 (123848357): nuclear factor NF-kappa-B p105 subunit [K02580]
  TNF (123836918): tumor necrosis factor superfamily, member 2 [K03156]
  TRAF6 (123857227): TNF receptor-associated factor 6 [K03175; EC 2.3.2.27]
  C1QA (123859985): complement C1q subcomponent subunit A [K03986]
  C1QB (123859983): complement C1q subcomponent subunit B [K03987]
  123837584: complement C4-A-like [K03989]
  C3 (123834175): complement component 3 [K03990]
  C5 (123849246): complement component 5 [K03994]
  SERPING1 (123857133): C1 inhibitor [K04001]
  C4BPA (123845370): complement component 4 binding protein alpha [K04002]
  MAPK3 (123844599): mitogen-activated protein kinase 1/3 [K04371; EC 2.7.11.24]
  MAPK1 (123852845): mitogen-activated protein kinase 1/3 [K04371; EC 2.7.11.24]
  FOS (123861800): proto-oncogene protein c-fos [K04379]
  CD14 (123857184): monocyte differentiation antigen CD14 [K04391]
  CASP7 (123846864): caspase 7 [K04397; EC 3.4.22.60]
  MAPK8 (123846619): mitogen-activated protein kinase 8/9/10 (c-Jun N-terminal kinase) [K04440; EC 2.7.11.24]
  MAPK10 (123848431): mitogen-activated protein kinase 8/9/10 (c-Jun N-terminal kinase) [K04440; EC 2.7.11.24]
  MAPK9 (123855200): mitogen-activated protein kinase 8/9/10 (c-Jun N-terminal kinase) [K04440; EC 2.7.11.24]
  MAPK13 (123836936): p38 MAP kinase [K04441; EC 2.7.11.24]
  MAPK14 (123837680): p38 MAP kinase [K04441; EC 2.7.11.24]
  MAPK11 (123843118): p38 MAP kinase [K04441; EC 2.7.11.24]
  MAPK12 (123843119): p38 MAP kinase [K04441; EC 2.7.11.24]
  JUN (123859556): transcription factor AP-1 [K04448]
  RHOA (123833800): Ras homolog gene family, member A [K04513]
  IL1B (123851068): interleukin 1 beta [K04519]
  GNAI2 (123833777): guanine nucleotide-binding protein G(i) subunit alpha [K04630]
  GNAI1 (123835637): guanine nucleotide-binding protein G(i) subunit alpha [K04630]
  GNAI3 (123859290): guanine nucleotide-binding protein G(i) subunit alpha [K04630]
  MYD88 (123863944): myeloid differentiation primary response protein MyD88 [K04729]
  IRAK1 (123850881): interleukin-1 receptor-associated kinase 1 [K04730; EC 2.7.11.1]
  IRAK4 (123843830): interleukin-1 receptor-associated kinase 4 [K04733; EC 2.7.11.1]
  RELA (123856953): transcription factor p65 [K04735]
  LY96 (123858977): lymphocyte antigen 96 [K05400]
  TIRAP (123857668): toll-interleukin 1 receptor (TIR) domain-containing adaptor protein [K05403]
  IL6 (123836050): interleukin 6 [K05405]
  IL12A (123863663): interleukin 12A [K05406]
  IRF3 (123855873): interferon regulatory factor 3 [K05411]
  IL12B (123862408): interleukin 12B [K05425]
  IL23A (123843627): interleukin-23 subunit alpha [K05426]
  IL10 (123845365): interleukin 10 [K05443]
  123847610: C-X-C motif chemokine 5/6 [K05506]
  ITGB1 (123844125): integrin beta 1 [K05719]
  CFL1 (123856945): cofilin [K05765]
  CFL2 (123861518): cofilin [K05765]
  TICAM1 (123834212): toll-like receptor adapter molecule 1 [K05842]
  ITGAM (123844674): integrin alpha M [K06461]
  ITGB2 (123863136): integrin beta 2 [K06464]
  ITGA5 (123843675): integrin alpha 5 [K06484]
  NOD1 (123835432): nucleotide-binding oligomerization domain-containing protein 1 [K08727]
  CXCL8 (123847611): interleukin 8 [K10030]
  SFTPA1 (123845485): pulmonary surfactant-associated protein A [K10067]
  IRF8 (123855195): interferon regulatory factor 8 [K10155]
  123842731: apoptosis-associated speck-like protein containing a CARD [K12799]
  NLRP3 (123854588): NACHT, LRR and PYD domains-containing protein 3 [K12800]
  NOS2 (123854301): nitric-oxide synthase, inducible [K13241; EC 1.14.13.39]

Name of this pathway: Pertussis - Mirounga angustirostris (Northern elephant seal)
KEGG pathway mano05133
Class: Human Diseases > Infectious disease: bacterial
